A KEGG organism pathway
Organism: Legionella israelensis (Prokaryotes > Bacteria > other Gammaproteobacteria > Legionella)
Genes are placed on KEGG's reference pathway by orthology. The organism may not use every step.

## Genes
* rpoB (E4T55_08575): DNA-directed RNA polymerase subunit beta [K03043; EC 2.7.7.6]
* rpoC (E4T55_08580): DNA-directed RNA polymerase subunit beta' [K03046; EC 2.7.7.6]
* rpoA (E4T55_08735): DNA-directed RNA polymerase subunit alpha [K03040; EC 2.7.7.6]
* rpoZ (E4T55_12600): DNA-directed RNA polymerase subunit omega [K03060; EC 2.7.7.6]

Name of this pathway: RNA polymerase - Legionella israelensis
KEGG pathway lib03020
Class: Genetic Information Processing > Transcription
